Pathway: Efferocytosis - Gluconobacter sphaericus
KEGG pathway gsp04148
Organism: Gluconobacter sphaericus (Prokaryotes > Bacteria > Alphaproteobacteria > Gluconobacter)
Genes are placed on KEGG's reference pathway by orthology. The organism may not use every step.
Class: Cellular Processes > Transport and catabolism

## Genes
* rocF (IGS75_08755): arginase [K01476; EC 3.5.3.1]
* IGS75_02685: type III PLP-dependent enzyme [K01581; EC 4.1.1.17]
* petA (IGS75_03490): ubiquinol-cytochrome c reductase iron-sulfur subunit [K00411; EC 7.1.1.8]
